Organism: Francisella frigiditurris. Proteins placed by automatic annotation (unreviewed entries).

Member: N-acetylmuramic acid 6-phosphate etherase (EC 4.2.1.126). Genes: murQ (KX01_766, A0A1J0KU31)
  N-acetyl-D-muramate 6-phosphate + H2O = N-acetyl-D-glucosamine 6-phosphate + (R)-lactate [RHEA:26410]

Pathway: N-acetylmuramate degradation (amino-sugar metabolism) in Francisella frigiditurris.
